A KEGG organism pathway
Organism: Alcanivorax borkumensis (Prokaryotes > Bacteria > other Gammaproteobacteria > Alcanivorax)
Derived from the reference map by orthology, which does not show that the pathway is active here.

## Reaction sequence 1
1) L-Glutamate => L-Glutamyl 5-phosphate. ATP + L-Glutamate <=> ADP + L-Glutamyl 5-phosphate (R00239, EC 2.7.2.11). Catalysed by glutamate 5-kinase: proB (ABO_0455).
2) L-Glutamyl 5-phosphate => L-Glutamate 5-semialdehyde. L-Glutamate 5-semialdehyde + Orthophosphate + NADP+ <=> L-Glutamyl 5-phosphate + NADPH + H+ (R03313, EC 1.2.1.41). Catalysed by glutamate-5-semialdehyde dehydrogenase: proA (ABO_1951).
3) L-Glutamate 5-semialdehyde <=> (S)-1-Pyrroline-5-carboxylate. L-Glutamate 5-semialdehyde <=> (S)-1-Pyrroline-5-carboxylate + H2O (R03314). Non-enzymatic.
4) (S)-1-Pyrroline-5-carboxylate <=> L-Proline. L-Proline + NADP+ <=> (S)-1-Pyrroline-5-carboxylate + NADPH + H+ (R01251, EC 1.5.1.2). Catalysed by pyrroline-5-carboxylate reductase: proC (ABO_2668).

## Reaction sequence 2 (genes listed for only part of it)
1) L-Arginine => Agmatine. L-Arginine <=> Agmatine + CO2 (R00566, EC 4.1.1.19). Catalysed by arginine decarboxylase: speA (ABO_2398).
2) Agmatine => Putrescine. Reaction R01157. No gene is listed for this step.
3) New starting compound: S-Adenosyl-L-methionine => S-Adenosylmethioninamine. S-Adenosyl-L-methionine + H+ <=> S-Adenosylmethioninamine + CO2 (R00178, EC 4.1.1.50). Catalysed by S-adenosylmethionine decarboxylase: speD (ABO_2021).
4) S-Adenosylmethioninamine + Putrescine => Spermidine. S-Adenosylmethioninamine + Putrescine <=> 5'-Methylthioadenosine + Spermidine (R01920, EC 2.5.1.16). Catalysed by spermidine synthase: speE (ABO_2399).

## Further reactions
N4-Acetylaminobutanal => 4-Acetamidobutanoate. N4-Acetylaminobutanal + NAD+ + H2O <=> 4-Acetamidobutanoate + NADH + H+ (R05050, EC 1.2.1.3). Catalysed by aldehyde dehydrogenase (NAD+): aldh1 (ABO_0962), alkH (ABO_2709).
(S)-1-Pyrroline-5-carboxylate <=> L-Proline. L-Proline + NAD+ <=> (S)-1-Pyrroline-5-carboxylate + NADH + H+ (R01248, EC 1.5.1.2). Catalysed by pyrroline-5-carboxylate reductase: proC.
4-Guanidinobutanamide => 4-Guanidinobutanoate. 4-Guanidinobutanamide + H2O <=> 4-Guanidinobutanoate + Ammonia (R03180, EC 3.5.1.4). Catalysed by amidase: amiC (ABO_0120), aimE (ABO_1980), ABO_2482.
N-Carbamoylputrescine => Putrescine. N-Carbamoylputrescine + H2O <=> Putrescine + CO2 + Ammonia (R01152, EC 3.5.1.53). Catalysed by N-carbamoylputrescine amidase: ABO_1046.
4-Aminobutyraldehyde => 4-Aminobutanoate. 4-Aminobutyraldehyde + NADP+ + H2O <=> 4-Aminobutanoate + NADPH + H+ (R01986, EC 1.2.1.3). Catalysed by aldehyde dehydrogenase (NAD+): aldh1, alkH.
4-Aminobutyraldehyde => 4-Aminobutanoate. 4-Aminobutyraldehyde + NAD+ + H2O <=> 4-Aminobutanoate + NADH + H+ (R02549, EC 1.2.1.3). Catalysed by aldehyde dehydrogenase (NAD+): aldh1, alkH.
N-Methylhydantoin <=> N-Carbamoylsarcosine. ATP + N-Methylhydantoin + 2 H2O <=> ADP + Orthophosphate + N-Carbamoylsarcosine (R03187, EC 3.5.2.14). Catalysed by N-methylhydantoinase A: hyuA (ABO_2584); N-methylhydantoinase B: hyuB (ABO_0720).
L-1-Pyrroline-3-hydroxy-5-carboxylate => Hydroxyproline. Hydroxyproline + NAD+ <=> L-1-Pyrroline-3-hydroxy-5-carboxylate + NADH + H+ (R03291, EC 1.5.1.2). Catalysed by pyrroline-5-carboxylate reductase: proC.
L-1-Pyrroline-3-hydroxy-5-carboxylate => Hydroxyproline. Hydroxyproline + NADP+ <=> L-1-Pyrroline-3-hydroxy-5-carboxylate + NADPH + H+ (R03293, EC 1.5.1.2). Catalysed by pyrroline-5-carboxylate reductase: proC.
L-erythro-4-Hydroxyglutamate => (4R)-4-Hydroxy-2-oxoglutarate. L-erythro-4-Hydroxyglutamate + 2-Oxoglutarate <=> (4R)-4-Hydroxy-2-oxoglutarate + L-Glutamate (R05052, EC 2.6.1.1). Catalysed by aspartate aminotransferase: aspC (ABO_0944).
L-erythro-4-Hydroxyglutamate => (4R)-4-Hydroxy-2-oxoglutarate. D-Aspartate + (4R)-4-Hydroxy-2-oxoglutarate <=> Oxaloacetate + L-erythro-4-Hydroxyglutamate (R05053, EC 2.6.1.21). Catalysed by D-alanine transaminase: dat (ABO_1960).
Peptide => L-Proline. Peptide + H2O <=> L-Proline + Peptide (R00135, EC 3.4.11.5). Catalysed by proline iminopeptidase: pip (ABO_2257).

This pathway is Arginine and proline metabolism - Alcanivorax borkumensis.
KEGG pathway abo00330
Class: Metabolism > Amino acid metabolism

## Modules complete in this genome
Proline biosynthesis, glutamate => proline (M00015)
